MapMan bin: Clade-specific metabolism > Brassicaceae > glucosinolate biosynthesis > methylthioalkylmalate isomerase heterodimer > small subunit
Species: Aquilegia oxysepala
Database: MapMan bin assignment (PLAZA 5.0)
Identifier: 30.1.1.3.2
Parent bin: Clade-specific metabolism > Brassicaceae > glucosinolate biosynthesis > methylthioalkylmalate isomerase heterodimer

Genes assigned to this bin (2):
- Aqoxy7G00850
- Aqoxy7G00694
